A KEGG organism pathway
Organism: Struthio camelus australis (South African ostrich) (Eukaryotes > Animals > Birds > Palaeognathae)
Derived from the reference map by orthology, which does not show that the pathway is active here.

## Reaction sequence 1
1. L-Methionine => S-Adenosyl-L-methionine. Orthophosphate + Diphosphate + S-Adenosyl-L-methionine <=> ATP + L-Methionine + H2O (R00177, EC 2.5.1.6). Catalysed by S-adenosylmethionine synthetase: MAT2A (104148910), 104152290, MAT1A (104152632), MAT2B (104154058).
2. S-Adenosyl-L-methionine => S-Adenosyl-L-homocysteine. S-Adenosyl-L-methionine + DNA cytosine <=> S-Adenosyl-L-homocysteine + 5-Methylcytosine in DNA (R04858, EC 2.1.1.37). Catalysed by DNA (cytosine-5)-methyltransferase 1: DNMT1 (104151317); DNA (cytosine-5)-methyltransferase 3B: DNMT3B (104140699).
3. S-Adenosyl-L-homocysteine => L-Homocysteine. S-Adenosyl-L-homocysteine + H2O <=> Adenosine + L-Homocysteine (R00192, EC 3.13.2.1). Catalysed by adenosylhomocysteinase: AHCYL1 (104142542), AHCYL2 (104146966), AHCY (104147953).
4. L-Serine + L-Homocysteine => L-Cystathionine. L-Serine + L-Homocysteine <=> L-Cystathionine + H2O (R01290, EC 4.2.1.22). Catalysed by cystathionine beta-synthase: 104147113, 104147154.

## Reaction sequence 2 (genes listed for only part of it)
1. L-Methionine => S-Adenosyl-L-methionine. Reaction R00177 (MAT2A, 104152290, MAT1A, MAT2B), as in step 1 of reaction sequence 1.
2. S-Adenosyl-L-methionine => S-Adenosylmethioninamine. S-Adenosyl-L-methionine + H+ <=> S-Adenosylmethioninamine + CO2 (R00178, EC 4.1.1.50). Catalysed by S-adenosylmethionine decarboxylase: AMD1 (104145444).
3. S-Adenosylmethioninamine => 5'-Methylthioadenosine. S-Adenosylmethioninamine + Putrescine <=> 5'-Methylthioadenosine + Spermidine (R01920, EC 2.5.1.16). Catalysed by spermidine synthase: SRM (104141981).
4. 5'-Methylthioadenosine => 5-Methylthio-D-ribose. Reaction R01401. No gene is listed for this step.
5. 5-Methylthio-D-ribose => S-Methyl-5-thio-D-ribose 1-phosphate. Reaction R04143. No gene is listed for this step.
- Alternative to steps 4-5: 5'-Methylthioadenosine => S-Methyl-5-thio-D-ribose 1-phosphate. 5'-Methylthioadenosine + Orthophosphate <=> Adenine + S-Methyl-5-thio-D-ribose 1-phosphate (R01402, EC 2.4.2.28). Catalysed by 5'-methylthioadenosine phosphorylase: MTAP (104145488); purine-nucleoside/S-methyl-5'-thioadenosine phosphorylase / adenosine deaminase: LACC1 (104147688).
6. S-Methyl-5-thio-D-ribose 1-phosphate => S-Methyl-5-thio-D-ribulose 1-phosphate. Reaction R04420. No gene is listed for this step.
7. S-Methyl-5-thio-D-ribulose 1-phosphate => 2,3-Diketo-5-methylthiopentyl-1-phosphate. S-Methyl-5-thio-D-ribulose 1-phosphate <=> 2,3-Diketo-5-methylthiopentyl-1-phosphate + H2O (R07392, EC 4.2.1.109). Catalysed by methylthioribulose-1-phosphate dehydratase: APIP (104152895).
8. 2,3-Diketo-5-methylthiopentyl-1-phosphate => 2-Hydroxy-3-keto-5-methylthiopentenyl-1-phosphate. Reaction R07393. No gene is listed for this step.
9. 2-Hydroxy-3-keto-5-methylthiopentenyl-1-phosphate => 1,2-Dihydroxy-5-(methylthio)pent-1-en-3-one. Reaction R07394. No gene is listed for this step.
- Alternative to steps 8-9: 2,3-Diketo-5-methylthiopentyl-1-phosphate => 1,2-Dihydroxy-5-(methylthio)pent-1-en-3-one. 2,3-Diketo-5-methylthiopentyl-1-phosphate + H2O <=> 1,2-Dihydroxy-5-(methylthio)pent-1-en-3-one + Orthophosphate (R07395, EC 3.1.3.77). Catalysed by enolase-phosphatase E1: ENOPH1 (104145185).
10. 1,2-Dihydroxy-5-(methylthio)pent-1-en-3-one => 4-Methylthio-2-oxobutanoic acid. 1,2-Dihydroxy-5-(methylthio)pent-1-en-3-one + Oxygen <=> 4-Methylthio-2-oxobutanoic acid + Formate (R07364, EC 1.13.11.54). Catalysed by 1,2-dihydroxy-3-keto-5-methylthiopentene dioxygenase: ADI1 (104139347).
11. 4-Methylthio-2-oxobutanoic acid => L-Methionine. 4-Methylthio-2-oxobutanoic acid + L-Glutamate <=> L-Methionine + 2-Oxoglutarate (R07396, EC 2.6.1.5). Catalysed by tyrosine aminotransferase: TAT (104151912).

## Further reactions
- L-Cystathionine => L-Homocysteine. L-Cystathionine + H2O <=> L-Homocysteine + Ammonia + Pyruvate (R01286, EC 4.4.1.13). Catalysed by kynurenine---oxoglutarate transaminase / cysteine-S-conjugate beta-lyase / glutamine---phenylpyruvate transaminase: CCBL2 (104149083), CCBL1 (104150683).
- L-Homocysteine => L-Methionine. 5-Methyltetrahydrofolate + L-Homocysteine <=> Tetrahydrofolate + L-Methionine (R00946, EC 2.1.1.13). Catalysed by 5-methyltetrahydrofolate--homocysteine methyltransferase: MTR (104153895).
- L-Cystathionine <=> L-Cysteine. L-Cystathionine + H2O <=> L-Cysteine + Ammonia + 2-Oxobutanoate (R01001, EC 4.4.1.1). Catalysed by cystathionine gamma-lyase: CTH (104153297).
- 4-Methylthio-2-oxobutanoic acid => L-Methionine. L-Methionine + H2O + Oxygen <=> 4-Methylthio-2-oxobutanoic acid + Ammonia + Hydrogen peroxide (R00648, EC 1.4.3.2). Catalysed by L-amino-acid oxidase: IL4I1 (104139184).
- S-Adenosylmethioninamine => 5'-Methylthioadenosine. S-Adenosylmethioninamine + Spermidine <=> 5'-Methylthioadenosine + Spermine (R02869, EC 2.5.1.22). Catalysed by spermine synthase: SMS (104137984).
- 1,2-Dihydroxy-5-(methylthio)pent-1-en-3-one => 3-(Methylthio)propanoate. 1,2-Dihydroxy-5-(methylthio)pent-1-en-3-one + Oxygen <=> 3-(Methylthio)propanoate + Formate + CO (R07363, EC 1.13.11.53). Catalysed by 1,2-dihydroxy-3-keto-5-methylthiopentene dioxygenase: ADI1.
- L-Homocysteine => L-Methionine. Betaine + L-Homocysteine <=> N,N-Dimethylglycine + L-Methionine (R02821, EC 2.1.1.5). Catalysed by betaine-homocysteine S-methyltransferase: 104152993.
- 2-Oxobutanoate <=> (S)-2-Aminobutanoate. (S)-2-Aminobutanoate + 2-Oxoglutarate <=> 2-Oxobutanoate + L-Glutamate (R10991, EC 2.6.1.42). Catalysed by branched-chain amino acid aminotransferase: BCAT1 (104154098).
- (S)-2-Aminobutanoate => gamma-L-Glutamyl-L-2-aminobutyrate. ATP + L-Glutamate + (S)-2-Aminobutanoate <=> ADP + Orthophosphate + gamma-L-Glutamyl-L-2-aminobutyrate (R10993, EC 6.3.2.2). Catalysed by glutamate---cysteine ligase catalytic subunit: GCLC (104151945); glutamate---cysteine ligase regulatory subunit: GCLM (104151283).
- gamma-L-Glutamyl-L-2-aminobutyrate => Ophthalmate. ATP + gamma-L-Glutamyl-L-2-aminobutyrate + Glycine <=> ADP + Orthophosphate + Ophthalmate (R10994, EC 6.3.2.3). Catalysed by glutathione synthase: GSS (104146444).
- 2-Oxobutanoate <=> (S)-2-Aminobutanoate. L-Alanine + 2-Oxobutanoate <=> Pyruvate + (S)-2-Aminobutanoate (R10992, EC 2.6.1.44). Catalysed by alanine-glyoxylate transaminase / (R)-3-amino-2-methylpropionate-pyruvate transaminase: AGXT2 (104147780).
- L-Cysteine <=> Pyruvate. L-Cysteine + H2O <=> Hydrogen sulfide + Pyruvate + Ammonia (R00782, EC 4.4.1.1, 4.4.1.13). Catalysed by kynurenine---oxoglutarate transaminase / cysteine-S-conjugate beta-lyase / glutamine---phenylpyruvate transaminase: CCBL2, CCBL1; cystathionine gamma-lyase: CTH.
- L-Cysteine => 3-Sulfino-L-alanine. L-Cysteine + Oxygen <=> 3-Sulfino-L-alanine (R00893, EC 1.13.11.20). Catalysed by cysteine dioxygenase: CDO1 (104150995).
- 3-Sulfino-L-alanine => 3-Sulfinylpyruvate. 3-Sulfino-L-alanine + 2-Oxoglutarate <=> 3-Sulfinylpyruvate + L-Glutamate (R02619, EC 2.6.1.1). Catalysed by aspartate aminotransferase, cytoplasmic: GOT1 (104145955); aspartate aminotransferase, mitochondrial: GOT2 (104147188).
- Mercaptopyruvate => 3-Mercaptolactate. 3-Mercaptolactate + NAD+ <=> Mercaptopyruvate + NADH + H+ (R03104, EC 1.1.1.27). Catalysed by L-lactate dehydrogenase: 104140423, LDHB (104154105).
- Mercaptopyruvate => Pyruvate. Mercaptopyruvate + Thioredoxin <=> Hydrogen sulfide + Pyruvate + Thioredoxin disulfide (R03105, EC 2.8.1.2). Catalysed by thiosulfate/3-mercaptopyruvate sulfurtransferase: MPST (104150201), TST (104150237).
- L-Cysteine <=> Mercaptopyruvate. L-Cysteine + 2-Oxoglutarate <=> Mercaptopyruvate + Glutamate (R00896, EC 2.6.1.1). Catalysed by aspartate aminotransferase, cytoplasmic: GOT1; aspartate aminotransferase, mitochondrial: GOT2.
- L-Cysteate <=> 3-Sulfopyruvate. L-Cysteate + 2-Oxoglutarate <=> 3-Sulfopyruvate + L-Glutamate (R02433, EC 2.6.1.1). Catalysed by aspartate aminotransferase, cytoplasmic: GOT1; aspartate aminotransferase, mitochondrial: GOT2.
- L-Cystine => Thiocysteine. L-Cystine + H2O <=> Pyruvate + Ammonia + Thiocysteine (R02408, EC 4.4.1.1, 4.4.1.13). Catalysed by kynurenine---oxoglutarate transaminase / cysteine-S-conjugate beta-lyase / glutamine---phenylpyruvate transaminase: CCBL2, CCBL1; cystathionine gamma-lyase: CTH.
- (2R)-3-Sulfolactate <=> 3-Sulfopyruvate. (2R)-3-Sulfolactate + NAD+ <=> 3-Sulfopyruvate + NADH + H+ (R07136, EC 1.1.1.37). Catalysed by malate dehydrogenase: MDH1 (104151850); malate dehydrogenase: MDH2 (104151219).

## Compounds on the reference map, across all species
S-Adenosyl-L-methionine; S-Adenosyl-L-homocysteine; Pyruvate; L-Alanine; L-Aspartate; Glutathione; Sulfate; L-Serine; L-Methionine; Sulfite; L-Cysteine; 2-Oxobutanoate; L-Homocysteine; 5'-Methylthioadenosine; 3-Phospho-D-glycerate; L-Homoserine; Hydrogen sulfide; Methanethiol; L-Aspartate 4-semialdehyde; L-Cystine; L-Cysteate; 3-Sulfino-L-alanine; D-Cysteine; Mercaptopyruvate; O-Acetyl-L-serine; O-Phospho-L-serine; O-Acetyl-L-homoserine; O-Phospho-L-homoserine; O-Succinyl-L-homoserine; S-Adenosylmethioninamine; 4-Methylthio-2-oxobutanoic acid; 1-Aminocyclopropane-1-carboxylate; L-Homocystine; Thiocysteine; Dehydroalanine; L-Cystathionine; (S)-2-Aminobutanoate; L-Methionine S-oxide; 4-Phospho-L-aspartate; 5-Methylthio-D-ribose; N-Formylmethionine; 3-Phosphonooxypyruvate; S-Inosyl-L-homocysteine; S-Ribosyl-L-homocysteine; S-Methyl-5-thio-D-ribose 1-phosphate; S-Methyl-5-thio-D-ribulose 1-phosphate; Nicotianamine; Aminoacyl-L-methionine; S-Glutathionyl-L-cysteine; 3-Sulfinylpyruvate; 3-Sulfopyruvate; 3-Mercaptolactate; S-Sulfo-L-cysteine; Ethylene; 3-(Methylthio)propanoate; Sulfur dioxide; 1-Deoxy-D-xylulose 5-phosphate; HSO3-; (S)-3-Sulfolactate; (2R)-3-Sulfolactate; 1,2-Dihydroxy-5-(methylthio)pent-1-en-3-one; 2,3-Diketo-5-methylthiopentyl-1-phosphate; 2-Hydroxy-3-keto-5-methylthiopentenyl-1-phosphate; N-Acyl-L-homoserine lactone; 5'-S-Methyl-5'-thioinosine; gamma-L-Glutamyl-L-2-aminobutyrate; Ophthalmate; S-Methyl-1-thio-D-xylulose 5-phosphate

Name of this pathway: Cysteine and methionine metabolism - Struthio camelus australis (South African ostrich)
KEGG pathway scam00270
Class: Metabolism > Amino acid metabolism

Cysteine and methionine are sulfur-containing amino acids. Cysteine is synthesized from serine through different pathways in different organism groups. In bacteria and plants, cysteine is converted from serine (via acetylserine) by transfer of hydrogen sulfide. In animals, methionine-derived homocysteine is used as sulfur source and its condensation product with serine (cystathionine) is converted to cysteine. Cysteine is metabolized to pyruvate in multiple routes. Methionine is an essential amino acid, which animals cannot synthesize. In bacteria and plants, methionine is synthesized from aspartate. S-Adenosylmethionine (SAM), synthesized from methionine and ATP, is a methyl group donor in many important transfer reactions including DNA methylation for regulation of gene expression. SAM may also be used to regenerate methionine in the methionine salvage pathway.

## Modules complete in this genome
- Methionine degradation (M00035)
- Cysteine biosynthesis, homocysteine + serine => cysteine (M00338)

## Related pathways
- Glycolysis / Gluconeogenesis; Alanine, aspartate and glutamate metabolism; Glycine, serine and threonine metabolism; Valine, leucine and isoleucine biosynthesis; Taurine and hypotaurine metabolism; Glutathione metabolism; Pyruvate metabolism; Propanoate metabolism; Pantothenate and CoA biosynthesis; Terpenoid backbone biosynthesis; Sulfur metabolism
